Organism: Paenimyroides marinum. Proteins placed by automatic annotation (unreviewed entries).

Sub-pathway: N-formimidoyl-L-glutamate from L-histidine
Step 1 of 3: histidine ammonia-lyase (EC 4.3.1.3). Genes: SAMN02927937_01149 (A0A1H6KQN7)
  L-histidine = trans-urocanate + NH4(+) [RHEA:21232]
Step 2 of 3: urocanate hydratase (EC 4.2.1.49). Genes: SAMN02927937_01407 (A0A1H6KQY4)
  4-imidazolone-5-propanoate = trans-urocanate + H2O [RHEA:13101]
Step 3 of 3: imidazolonepropionase (EC 3.5.2.7). Genes: hutI (SAMN02927937_01110, A0A1H6KCQ1)
  4-imidazolone-5-propanoate + H2O = N-formimidoyl-L-glutamate [RHEA:23660]

Pathway: L-histidine degradation into L-glutamate (amino-acid degradation) in Paenimyroides marinum.
